Pathway: Base excision repair - Selenomonas ruminantium subsp. lactilytica
KEGG pathway sri03410
Organism: Selenomonas ruminantium subsp. lactilytica (Prokaryotes > Bacteria > other Bacillota > Selenomonas)
Derived from the reference map by orthology, which does not show that the pathway is active here.
Class: Genetic Information Processing > Replication and repair

## Genes
* nth (SELR_10060): putative DNA-(apurinic or apyrimidinic site) lyase [K10773; EC 3.2.2.-, 4.2.99.18]
* ung (SELR_27240): putative uracil-DNA glycosylase [K03648; EC 3.2.2.27]
* mutY (SELR_16470): putative A/G-specific adenine glycosylase [K03575; EC 3.2.2.31]
* mutM (SELR_15040): putative formamidopyrimidine-DNA glycosylase [K10563; EC 3.2.2.23, 4.2.99.18]
* xthA (SELR_16280): putative exodeoxyribonuclease III [K01142; EC 3.1.11.2]
* nfo (SELR_pSRC101720): putative endonuclease 4 [K01151; EC 3.1.21.2]
* recJ (SELR_09470): putative single-stranded-DNA-specific exonuclease [K07462; EC 3.1.-.-]
* lig (SELR_15970): putative DNA ligase (NAD+) [K01972; EC 6.5.1.2]
